Aminoacyl-tRNA synthetases in Endomicrobium proavitum Rsa215

Genome GCF_001027545.1 (Other_Bacteria); 22 of 26 orthologous groups present.

- AlaS, Alanyl-tRNA synthetase (COG0013; EC 6.1.1.7): Epro_RS00555 (WP_052569617.1, 876 aa)
- ArgS, Arginyl-tRNA synthetase (COG0018; EC 6.1.1.19): Epro_RS05250 (WP_052570945.1, 548 aa)
- AspS, Aspartyl-tRNA synthetase (COG0173; EC 6.1.1.12): Epro_RS03110 (WP_052570498.1, 596 aa)
- CysS, Cysteinyl-tRNA synthetase (COG0215; EC 6.1.1.16): Epro_RS06295 (WP_052571293.1, 463 aa)
- GatA, Asp-tRNAAsn/Glu-tRNAGln amidotransferase A subunit or related amidase (COG0154; EC 6.3.5.7): Epro_RS04235 (WP_052570738.1, 486 aa)
- GatB, Asp-tRNAAsn/Glu-tRNAGln amidotransferase B subunit (COG0064): Epro_RS04230 (WP_052570737.1, 484 aa)
- GatC, Asp-tRNAAsn/Glu-tRNAGln amidotransferase C subunit (COG0721): Epro_RS04245 (WP_052570740.1, 97 aa)
- GlyS, Glycyl-tRNA synthetase beta subunit (COG0751; EC 6.1.1.14): Epro_RS03075 (WP_052570483.1, 704 aa)
- GlyQ, Glycyl-tRNA synthetase alpha subunit (COG0752; EC 6.1.1.14): Epro_RS03080 (WP_052570485.1, 284 aa)
- HisS, Histidyl-tRNA synthetase (COG0124; EC 6.1.1.21): Epro_RS04575 (WP_052570821.1, 420 aa)
- IleS, Isoleucyl-tRNA synthetase (COG0060; EC 6.1.1.5): Epro_RS00845 (WP_052569708.1, 929 aa)
- LeuS, Leucyl-tRNA synthetase (COG0495; EC 6.1.1.4): Epro_RS01120 (WP_052571547.1, 823 aa)
- LysU, Lysyl-tRNA synthetase (class II) (COG1190; EC 6.1.1.6): Epro_RS02290 (WP_052570199.1, 489 aa)
- MetG, Methionyl-tRNA synthetase (COG0143; EC 6.1.1.10): Epro_RS00305 (WP_052569533.1, 515 aa)
- PheS, Phenylalanyl-tRNA synthetase alpha subunit (COG0016; EC 6.1.1.20): Epro_RS01050 (WP_052569777.1, 339 aa)
- PheT, Phenylalanyl-tRNA synthetase beta subunit (COG0072; EC 6.1.1.20): Epro_RS01055 (WP_052569779.1, 787 aa)
- ProS, Prolyl-tRNA synthetase (COG0442; EC 6.1.1.15): Epro_RS01435 (WP_052569902.1, 569 aa)
- SerS, Seryl-tRNA synthetase (COG0172; EC 6.1.1.11): Epro_RS05855 (WP_052571137.1, 424 aa)
- TrpS, Tryptophanyl-tRNA synthetase (COG0180; EC 6.1.1.2): Epro_RS00655 (WP_052569653.1, 324 aa)
- TyrS, Tyrosyl-tRNA synthetase (COG0162; EC 6.1.1.1): Epro_RS01250 (WP_052569835.1, 382 aa)
- ThrS, Threonyl-tRNA synthetase (COG0441; EC 6.1.1.3): Epro_RS01005 (WP_052569762.1, 579 aa)
- ValS, Valyl-tRNA synthetase (COG0525; EC 6.1.1.9): Epro_RS00745 (WP_052569681.1, 884 aa)
Not found in this genome: AsnS (COG0017), GRS1 (COG0423), LysS (COG1384), SepRS (COG2024)
